# Glyoxylate and dicarboxylate metabolism - Vanessa cardui (painted lady)
KEGG pathway vcd00630
Organism: Vanessa cardui (painted lady) (Eukaryotes > Animals > Insects > Lepidoptera)
Projected from a reference pathway through KEGG orthologs, so not all of it need apply to this organism.
Class: Metabolism > Carbohydrate metabolism

[Photorespiration (module M00532, partly present)]
1) D-Ribulose 1,5-bisphosphate => 2-Phosphoglycolate + 3-Phospho-D-glycerate. Reaction R03140. No gene is listed for this step.
2) 2-Phosphoglycolate => Glycolate. 2-Phosphoglycolate + H2O <=> Glycolate + Orthophosphate (R01334, EC 3.1.3.18). Catalysed by phosphoglycolate phosphatase: 124536308.
3) Glycolate + Oxygen <=> Glyoxylate + Hydrogen peroxide (R00475, EC 1.1.3.15). Catalysed by (S)-2-hydroxy-acid oxidase: Hao (124541756).
4) Hydrogen peroxide => Oxygen. 2 Hydrogen peroxide <=> Oxygen + 2 H2O (R00009, EC 1.11.1.6). Catalysed by catalase: Cat (124542946), LOC124543665 (124543665), 124543880, LOC124543961 (124543961), LOC124530425 (124530425).
5) From the product of step 3: Glyoxylate + L-Glutamate => 2-Oxoglutarate + Glycine. Glycine + 2-Oxoglutarate <=> Glyoxylate + L-Glutamate (R00372, EC 2.6.1.44). Catalysed by alanine-glyoxylate transaminase / serine-glyoxylate transaminase / serine-pyruvate transaminase: Agxt (124534397).
Alternative to step 5: Glyoxylate => Glycine. L-Alanine + Glyoxylate <=> Pyruvate + Glycine (R00369, EC 2.6.1.44). Catalysed by alanine-glyoxylate transaminase / serine-glyoxylate transaminase / serine-pyruvate transaminase: Agxt.
6) Glycine => L-Serine. 5,10-Methylenetetrahydrofolate + Glycine + H2O <=> Tetrahydrofolate + L-Serine (R00945, EC 2.1.2.1). Catalysed by glycine hydroxymethyltransferase: Shmt (124529738).
7) L-Serine + Glyoxylate <=> Hydroxypyruvate + Glycine (R00588, EC 2.6.1.45). Catalysed by alanine-glyoxylate transaminase / serine-glyoxylate transaminase / serine-pyruvate transaminase: Agxt.
8) Hydroxypyruvate => D-Glycerate. D-Glycerate + NAD+ <=> Hydroxypyruvate + NADH + H+ (R01388, EC 1.1.1.81). Catalysed by glyoxylate/hydroxypyruvate reductase: LOC124536910 (124536910). Alternatively: D-Glycerate + NADP+ <=> Hydroxypyruvate + NADPH + H+ (R01392, EC 1.1.1.79, 1.1.1.81). Catalysed by glyoxylate/hydroxypyruvate reductase: LOC124536910.
9) D-Glycerate => 3-Phospho-D-glycerate. Reaction R01514. No gene is listed for this step.
10) From the product of step 7: Glycine => Ammonia. Glycine + Tetrahydrofolate + NAD+ <=> 5,10-Methylenetetrahydrofolate + Ammonia + CO2 + NADH + H+ (R01221, EC 1.4.1.27). Catalysed by glycine cleavage system P protein (glycine dehydrogenase): 124530325; dihydrolipoyl dehydrogenase: DLDH (124530163); glycine cleavage system T protein (aminomethyltransferase): LOC124539007 (124539007); glycine cleavage system H protein: 124536549, 124543100.

[Glyoxylate cycle (module M00012, partly present)]
1) Acetyl-CoA + Oxaloacetate <=> Citrate. Citrate + CoA <=> Acetyl-CoA + H2O + Oxaloacetate (R00351, EC 2.3.3.1). Catalysed by citrate synthase: kdn (124542904).
2) Citrate <=> cis-Aconitate. Citrate <=> cis-Aconitate + H2O (R01325, EC 4.2.1.3). Catalysed by aconitate hydratase: LOC124542179 (124542179), mAcon1 (124529652).
3) cis-Aconitate <=> Isocitrate. Isocitrate <=> cis-Aconitate + H2O (R01900, EC 4.2.1.3). Catalysed by aconitate hydratase: LOC124542179, mAcon1.
4) Isocitrate => Glyoxylate. Reaction R00479. No gene is listed for this step.
5) Acetyl-CoA + Glyoxylate => (S)-Malate. Reaction R00472 or R00473 then R10612. No gene is listed for this step.
6) (S)-Malate <=> Oxaloacetate. (S)-Malate + NAD+ <=> Oxaloacetate + NADH + H+ (R00342, EC 1.1.1.37). Catalysed by malate dehydrogenase: Mdh1 (124531884); malate dehydrogenase: LOC124536980 (124536980), LOC124544336 (124544336), LOC124544483 (124544483), LOC124532167 (124532167), Mdh2 (124532768), LOC124534363 (124534363).

[Further reactions]
Acetyl-CoA => Acetoacetyl-CoA. 2 Acetyl-CoA <=> CoA + Acetoacetyl-CoA (R00238, EC 2.3.1.9). Catalysed by acetyl-CoA C-acetyltransferase: Acat1 (124543752).
Glycolate <=> Glyoxylate. Glycolate + NADP+ <=> Glyoxylate + NADPH + H+ (R00465, EC 1.1.1.79). Catalysed by glyoxylate/hydroxypyruvate reductase: LOC124536910.
L-Glutamate => L-Glutamine. ATP + L-Glutamate + Ammonia <=> ADP + Orthophosphate + L-Glutamine (R00253, EC 6.3.1.2). Catalysed by glutamine synthetase: 124542878, 124530550, 124533618, 124533619.
Hydroxypyruvate <=> 2-Hydroxy-3-oxopropanoate (R01394, EC 5.3.1.22). Catalysed by hydroxypyruvate isomerase: Gip (124538906).
D-Glycerate => 2-Phospho-D-glycerate. D-Glycerate + ATP <=> 2-Phospho-D-glycerate + ADP (R08572, EC 2.7.1.165). Catalysed by glycerate 2-kinase: 124539800.
Acetate => Acetyl-CoA. ATP + Acetate + CoA <=> AMP + Diphosphate + Acetyl-CoA (R00235, EC 6.2.1.1). Catalysed by acetyl-CoA synthetase: AcCoAS (124543099).
N-Formylderivatives => Formate. L-Formylkynurenine + H2O <=> Formate + L-Kynurenine (R01959, EC 3.5.1.9). Catalysed by arylformamidase: 124537554.

[Compounds on the reference map, across all species]
Oxygen; CO2; Ammonia; Pyruvate; Acetyl-CoA; L-Glutamate; 2-Oxoglutarate; Hydrogen peroxide; Acetate; Oxaloacetate; Glycine; Succinate; Glyoxylate; Formate; L-Glutamine; L-Serine; Succinyl-CoA; Propanoyl-CoA; Glycerone phosphate; Butanoyl-CoA; (S)-Malate; Citrate; Glycolate; Hydroxypyruvate; 3-Phospho-D-glycerate; Oxalate; D-Glycerate; Glycolaldehyde; Isocitrate; Oxalyl-CoA; Acetoacetyl-CoA; cis-Aconitate; meso-Tartaric acid; 2-Phospho-D-glycerate; (S)-Methylmalonyl-CoA; Formyl-CoA; Crotonoyl-CoA; Pentanoyl-CoA; (R,R)-Tartaric acid; Dihydroxyfumarate; 2-Phosphoglycolate; 4-Hydroxy-2-oxoglutarate; 2-Hydroxy-3-oxopropanoate; D-Ribulose 1,5-bisphosphate; (R)-Methylmalonyl-CoA; Ethylene glycol; Mesaconate; 3-Ethylmalate; 3-Oxalomalate; 3-Propylmalate; Formyl phosphate; 2-Hydroxy-3-oxoadipate; 2-Hydroxy-3-oxosuccinate; trans-2,3-Epoxysuccinate; (R)-3-Hydroxybutanoyl-CoA; L-threo-3-Methylaspartate; L-Malyl-CoA; L-erythro-3-Methylmalyl-CoA; 2-Methylfumaryl-CoA; N-Formylderivatives; (2S)-Ethylmalonyl-CoA; (2S)-Methylsuccinyl-CoA; (2R)-Ethylmalonyl-CoA; D-Ribulose 1-phosphate

[Modules complete in this genome]
Glycine cleavage system (M00621)

[Related pathways]
Glycolysis / Gluconeogenesis; Citrate cycle (TCA cycle); Pentose phosphate pathway; Ascorbate and aldarate metabolism; Fatty acid degradation; Purine metabolism; Alanine, aspartate and glutamate metabolism; Glycine, serine and threonine metabolism; Pyruvate metabolism; Vitamin B6 metabolism; Nitrogen metabolism
